Pathway: Bacterial chemotaxis - Natronorubrum bangense
KEGG pathway nbg02030
Organism: Natronorubrum bangense (Prokaryotes > Archaea > Methanobacteriota > Natronorubrum)
Genes are placed on KEGG's reference pathway by orthology. The organism may not use every step.
Class: Cellular Processes > Cell motility

Interactions and regulation (reference wiring, genes placed by orthology)
- Key: -> activation, -| inhibition, => induced expression, =| repressed expression, --- binding, -+- dissociation, ..> indirect effect, -/- lost interaction, ... state change.
- DV706_02775 [cheA] -> DV706_02765 [cheY]; DV706_02770 [cheB] (phosphorylation)
- DV706_02770 [cheB] -> DV706_21285 [mcp]/DV706_04450 [mcp]/DV706_09560 [mcp] (demethylation, inhibition)
- DV706_21285 [mcp]/DV706_04450 [mcp]/DV706_09560 [mcp] -> the complex of DV706_02760 [cheW]/DV706_02755 [cheW] + DV706_02775 [cheA]
- DV706_02765 [cheY] -+- DV706_02780 [cheC]/DV706_02785 [cheC]
- DV706_02780 [cheC]/DV706_02785 [cheC] --- DV706_02790 [cheD]
- DV706_02790 [cheD] -> DV706_21285 [mcp]/DV706_04450 [mcp]/DV706_09560 [mcp]
- DV706_02795 [cheR] -> DV706_21285 [mcp]/DV706_04450 [mcp]/DV706_09560 [mcp] (methylation, inhibition)
- D-Ribose -> DV706_17360 [rbsB]

Genes
- DV706_21285: methyl-accepting chemotaxis protein [K03406]
- DV706_04450: HAMP domain-containing protein [K03406]
- DV706_09560: chemotaxis protein [K03406]
- DV706_17360: sugar ABC transporter substrate-binding protein [K10439]
- DV706_02775: chemotaxis protein CheA [K03407; EC 2.7.13.3]
- DV706_02760: chemotaxis protein CheW [K03408]
- DV706_02755: chemotaxis protein CheW [K03408]
- DV706_02765: response regulator [K03413]
- DV706_02780: chemotaxis protein CheC [K03410]
- DV706_02785: chemotaxis protein CheC [K03410]
- DV706_02770: chemotaxis-specific protein-glutamate methyltransferase CheB [K03412; EC 3.1.1.61, 3.5.1.44]
- DV706_02790: chemotaxis protein CheD [K03411; EC 3.5.1.44]
- DV706_02795: protein-glutamate O-methyltransferase CheR [K00575; EC 2.1.1.80]
